ADP-L-glycero-beta-D-manno-heptose biosynthesis in Leptospira koniambonensis

Class: Nucleotide-sugar biosynthesis. Proteins placed by automatic annotation (unreviewed entries).

Sub-pathway: ADP-L-glycero-beta-D-manno-heptose from D-glycero-beta-D-manno-heptose 7-phosphate
Step 4 of 4: ADP-glyceromanno-heptose 6-epimerase (EC 5.1.3.20). Genes: rfaD (EHQ52_17560, A0A4R9J4M5)
  ADP-D-glycero-beta-D-manno-heptose = ADP-L-glycero-beta-D-manno-heptose [RHEA:17577]
